Organism: Streptococcus pneumoniae D39
Source: SPNE373153Cyc 17.0 (computationally predicted pathway/genome database)

Steps:
1. uroporphyrinogen-III + 4 H+ => coproporphyrinogen III + 4 CO2 (EC 4.1.1.37)
   no enzyme is linked to this step in the database
2. coproporphyrinogen III + oxygen + 2 H+ => protoporphyrinogen IX + 2 CO2 + 2 H2O (EC 1.3.3.3)
   no enzyme is linked to this step in the database
3. protoporphyrinogen IX + 3 oxygen => protoporphyrin IX + 3 hydrogen peroxide (EC 1.3.3.4)
   no enzyme is linked to this step in the database
4. protoporphyrin IX + Fe2+ => protoheme IX + 2 H+ (EC 4.99.1.1)
   enzyme: ferrochelatase, encoded by hemH (SPD_0895); located in cytoplasm

Genes (1): hemH

This is the pathway superpathway of heme biosynthesis from uroporphyrinogen-III

Identifier: PWY0-1415
Pathway class: Heme Biosynthesis
Evidence: computational
